Arginine and proline metabolism - Neobacillus phoenicis
KEGG pathway npg00330
Organism: Neobacillus phoenicis (Prokaryotes > Bacteria > Bacilli > Neobacillus)
Projected from a reference pathway through KEGG orthologs, so not all of it need apply to this organism.
Only part of this genome's gene assignments is listed here.
Class: Metabolism > Amino acid metabolism

## Polyamine biosynthesis, arginine => agmatine => putrescine => spermidine (module M00133, partly present)
1) L-Arginine => Agmatine. Reaction R00566.
2) Agmatine => Putrescine. Agmatine + H2O <=> Putrescine + Urea (R01157, EC 3.5.3.11). Catalysed by agmatinase: speB (AA0X95_02925).
3) New starting compound: S-Adenosyl-L-methionine => S-Adenosylmethioninamine. S-Adenosyl-L-methionine + H+ <=> S-Adenosylmethioninamine + CO2 (R00178, EC 4.1.1.50). Catalysed by S-adenosylmethionine decarboxylase: speD (AA0X95_09695).
4) S-Adenosylmethioninamine + Putrescine => Spermidine. Reaction R01920.
